Organism: Dyella thiooxydans. Proteins placed by automatic annotation (unreviewed entries).

Sub-pathway: phenylpyruvate from prephenate
Step 1 of 1: prephenate dehydratase (EC 4.2.1.51); chorismate mutase (EC 5.4.99.5). Genes: ATSB10_06620 (A0A160MY16)
  prephenate + H(+) = 3-phenylpyruvate + CO2 + H2O [RHEA:21648]
  chorismate = prephenate [RHEA:13897]

Pathway: L-phenylalanine biosynthesis (amino-acid biosynthesis) in Dyella thiooxydans.
